MapMan bin: Chromatin organisation > post-translational histone modification > histone deacetylation > HD2 histone deacetylase
Species: Physcomitrium patens
Database: MapMan bin assignment (PLAZA 5.0)
Identifier: 12.3.2.2
Parent bin: Chromatin organisation > post-translational histone modification > histone deacetylation

Genes assigned to this bin (3):
- LOC112279041 (uncharacterized LOC112279041)
- LOC112288814 (uncharacterized LOC112288814)
- LOC112279066 (histone deacetylase HDT1)
